# Cycloclasticus sp. P1 MCCC 1A01040

Carbohydrate-active enzymes of this genome, by CAZy family (locus or protein name [GenBank protein]).
Taxonomy ID: 385025
Lineage: cellular organisms; Bacteria; Pseudomonadati; Pseudomonadota; Gammaproteobacteria; Thiotrichales; Piscirickettsiaceae; Cycloclasticus; unclassified Cycloclasticus
Glycoside Hydrolases (GH) in 10 proteins; GlycosylTransferases (GT) in 21 proteins; Carbohydrate Esterases (CE) in 1 proteins; Carbohydrate-Binding Modules (CBM) in 5 proteins

GH3
  Q91_0832 [AFT66870.1]
GH23
  Q91_0622 [AFT66660.1]
  Q91_1377 [AFT67414.1]
GH23+CBM50+CBM50
  Q91_0236 [AFT66276.1]
GH23+CBM50+CBM50+CBM50
  Q91_0953 [AFT66991.1]
GH73
  Q91_1406 [AFT67443.1]
GH103
  Q91_1749 [AFT67783.1]
GHnc
  Q91_0235 [AFT66275.1]
  Q91_1750 [AFT67784.1]
  Q91_1365 [AFT67402.1]
GT2
  Q91_0394 [AFT66434.1]
  Q91_1007 [AFT67045.1]
  Q91_1976 [AFT68009.1]
  Q91_0384 [AFT66424.1]
  Q91_0391 [AFT66431.1]
  Q91_1981 [AFT68014.1]
  Q91_1983 [AFT68016.1]
GT4
  Q91_0388 [AFT66428.1]
  Q91_0393 [AFT66433.1]
  Q91_1769 (WaaG) [AFT67803.1]
  Q91_2187 [AFT68220.1]
GT9
  Q91_1777 (possible fragment) [AFT67811.1]
  Q91_1776 [AFT67810.1]
GT19
  Q91_1023 (LpxB) [AFT67061.1]
GT28
  Q91_0365 (MurG) [AFT66405.1]
GT30
  Q91_0175 [AFT66215.1]
GT51
  Q91_0051 [AFT66092.1]
  Q91_0733 [AFT66771.1]
GT119
  Q91_0364 (FtsW) [AFT66404.1]
  Q91_1748 [AFT67782.1]
GTnc
  Q91_2039 [AFT68072.1]
CE11
  Q91_0372 [AFT66412.1]
CBM50
  Q91_2104 [AFT68137.1]
  Q91_1040 [AFT67078.1]
  Q91_1556 [AFT67591.1]